Vancomycin resistance - Rathayibacter tritici
KEGG pathway rtn01502
Organism: Rathayibacter tritici (Prokaryotes > Bacteria > Actinomycetota > Rathayibacter)
The steps and any description are KEGG's general ones. This genome's genes are matched to them by orthology.
Only part of this genome's gene assignments is listed here.
Class: Human Diseases > Drug resistance: antimicrobial

## Interactions and regulation (reference wiring, genes placed by orthology)
Vancomycin is linked to A6122_0296 [vanSAc] (relation type not given).

## Genes
A6122_1117: phospho-N-acetylmuramoyl-pentapeptide-transferase [K01000; EC 2.7.8.13]
A6122_0621: alanine racemase [K01775; EC 5.1.1.1]
A6122_1647: D-alanine--D-alanine ligase A [K01921; EC 6.3.2.4]
A6122_2922: D-alanine--D-alanine ligase [K01921; EC 6.3.2.4]
A6122_1116: UDP-N-acetylmuramoylalanyl-D-glutamate--2,6-diaminopimelate ligase [K01929; EC 6.3.2.10]
A6122_0253: hypothetical protein [K02563; EC 2.4.1.227]
A6122_1120: UDP-N-acetylglucosamine--N-acetylmuramyl-(pentapeptide) pyrophosphoryl-undecaprenol N-acetylglucosamine transferase [K02563; EC 2.4.1.227]
A6122_0519: hypothetical protein [K07260; EC 3.4.17.14]
A6122_2536: hypothetical protein [K07260; EC 3.4.17.14]
A6122_0298: D-Ala-D-Ala dipeptidase VanX [K08641; EC 3.4.13.22]
A6122_0299: D-alanine-D-lactate ligase [K15739; EC 6.1.2.1]
A6122_0296: two-component sensor histidine kinase [K18351; EC 2.7.13.3]
A6122_1447: hypothetical protein [K18353]
A6122_2744: hypothetical protein [K18353]
